glucose and glucose-1-phosphate degradation

Organism: Drosophila melanogaster
Source: FlyCyc (gene list; steps from MetaCyc) (computationally predicted pathway/genome database)

Identifier: GLUCOSE1PMETAB-PWY
Pathway class: Sugar Degradation
Linked pathways: α-D-glucopyranose 1-phosphate -> glycogen degradation I -> D-galactose degradation I (Leloir pathway)
Expected taxonomic range: Archaea; Eukaryota; Bacteria
References: PMID 21220783, 7012137, 7966338, 1856235, 14882337, 4625870, 12782623, 19028900, 9023215, 4711601, 1648777, 14275652, 20215780, 12179957, 3926746

Summary (from the reference record of this pathway):
General Background

It is well known that Escherichia coli can use glucose as a sole source of carbon and energy. The D isomer of glucose is widely found in nature and the β-D-glucopyranose anomer is predominant in aqueous solution [Franks87]. Exogenous β-D-glucopyranose enters the cell through outer membrane porins and is then actively transported into the cell via the inner membrane phosphotransferase system (PTS) which transforms it into β-D-glucose 6-phosphate as it crosses the cell membrane. β-D-glucose 6-phosphate is also produced biosynthetically during gluconeogenesis. β-D-glucose 6-phosphate is one of the basic precursor metabolites for biosynthetic pathways. It is also a substrate for the central degradative pathways glycolysis and the pentose phosphate cycle.

Escherichia coli can also grow on exogenously supplied glucose-1-phosphate (minimal medium containing glucose 1-phosphate) as sole carbon source [PMID 1648777]. Endogenous α-D-glucopyranose 1-phosphate is an intermediate in the metabolism of glycogen and D-galactose. It is a building block for the sugar nucleotide UDP-α-D-glucose, which is used in some biosynthetic pathways. Reviewed by Mayer, C. and W. Boos in [ECOSAL] (see below).

About This Pathway

The dashed line connecting D-glucose with β-D-glucopyranose is meant to show that the pathway is possible, but incompletely defined. The anomeric form (α or β) of the D-glucose product of EC 3.1.3.10 is not specified by the EC and it was not found in the literature for the indicated phosphatases. However, if α-D-glucopyranose is produced, it may either spontaneously convert to β-D-glucopyranose, or Escherichia coli aldose-1-epimerase (mutarotase, EC 5.1.3.3) could convert it to β-D-glucopyranose [PMID 7966338] and in [PMID 4711601].

Substrates β-D-glucopyranose and α-D-glucopyranose 1-phosphate may be derived from exogenous sources, or endogenously produced, as indicated by the input pathway links. In general, the ability to utilize sugars and their modes of utilization are strain-dependent in Escherichia coli.

Exogenous β-D-glucopyranose uptake via the PTS curbs the utilization of other exogenous sugars, which is known as the glucose effect. This effect is lost if β-D-glucopyranose becomes limiting. Under these conditions β-D-glucopyranose can also enter the cell without phosphorylation, via outer membrane porins and the Mgl ABC transporter (not shown).

Endogenous β-D-glucopyranose can be produced by pathways for the degradation of glucose-containing disaccharides such as maltose (see pathway glycogen degradation I) α,α-trehalose, α-lactose and melibiose, as shown in the pathway links. In contrast to exogenous β-D-glucopyranose which is phosphorylated by the PTS, endogenous β-D-glucopyranose is phosphorylated by glucokinase before entering central metabolism, as shown in the pathway links (in [PMID 9023215]). More recently, a role for glucokinase and glucose in a complex regulatory mechanism for maltose utilization involving Glk, MalT, Mlc and PtsG has been proposed [PMID 19028900].

It is possible that high levels of β-D-glucopyranose could accumulate inside the cell under certain conditions. It has been shown that the maltose acetyltransferase product of gene maa efficiently acetylates both maltose and β-D-glucopyranose (not shown). Evidence suggests that acetylation could be a detoxification mechanism in which acetylated β-D-glucopyranose diffuses from the cell [PMID 7012137, 1856235].

There is evidence that β-D-glucopyranose can be oxidized to D-glucono-1,5-lactone (glucono-δ-lactone) by inner membrane glucose dehydrogenase. However, the fate of the D-glucono-1,5-lactone remains unclear. It has been reported that membrane vesicles from glucose-grown Escherichia coli oxidized glucose to gluconate in the presence of pyrroloquinoline quinone, a cofactor for glucose dehydrogenase [PMID 3926746]. A gluconolactonase (EC 3.1.1.17) has been partially characterized in Escherichia coli, but its D-gluconate product was not specifically identified [PMID 4625870] and no gene encoding this enzyme has been identified. D-gluconate can be degraded by a glucose utilization pathway that was described early [PMID 14882337], as shown in the pathway link. In addition, more recent work suggested possible excretion of D-gluconate although this compound was not specifically identified [PMID 20215780].

α-D-glucopyranose 1-phosphate is reversibly converted by phosphoglucomutase to α-D-glucose 6-phosphate. α-D-glucopyranose 1-phosphate is used in glycogen biosynthesis (see glycogen biosynthesis I (from ADP-D-Glucose)) and is produced during glycogen degradation (see glycogen degradation I). α-D-glucose 6-phosphate may spontaneously convert to β-D-glucose 6-phosphate in the physiological pH range [PMID 14275652]. In addition, a glucose-6-phosphate 1-epimerase had been identified in Escherichia coli ATCC 9637 that could catalyze this production of β-D-glucose 6-phosphate.

Several phosphatases may catalyze the production of D-glucose (anomeric form unspecified) from α-D-glucopyranose 1-phosphate. The product of gene agp is a periplasmic enzyme that scavenges glucose and allows Escherichia coli to grow with glucose-1-phosphate as sole carbon source [PMID 1648777] and in [PMID 12782623].

Reviewed in Mayer, C. and W. Boos (2005) "Hexose/Pentose and Hexitol/Pentitol Metabolism." EcoSal module 3.4.1 [ECOSAL].

Reactions in order:
1. H2O + α-D-glucopyranose 1-phosphate => phosphate + D-glucopyranose (EC 3.1.3.10; GLUCOSE-1-PHOSPHAT-RXN; location: periplasm (sensu Gram-negative Bacteria), cytosol)
2. a ubiquinone [inner membrane (sensu Gram-negative Bacteria)] + D-glucopyranose [out] => a ubiquinol [inner membrane (sensu Gram-negative Bacteria)] + D-glucono-1,5-lactone [out] (EC 1.1.5.2; RXN0-6373; location: inner membrane (sensu Gram-negative Bacteria))
3. D-glucono-1,5-lactone + H2O => H+ + D-gluconate (EC 3.1.1.17; GLUCONOLACT-RXN; spontaneous)
4. D-glucopyranose + ATP => D-glucopyranose 6-phosphate + ADP + H+ (EC 2.7.1.1, 2.7.1.2; GLUCOKIN-RXN)
   follows step 1
5. α-D-glucopyranose 1-phosphate <=> D-glucopyranose 6-phosphate (EC 5.4.2.2; PHOSPHOGLUCMUT-RXN)

Genes (1): Pgm1
